L-valine biosynthesis in Silicimonas algicola

Class: Amino-acid biosynthesis. Proteins placed by automatic annotation (unreviewed entries).

Sub-pathway: L-valine from pyruvate
Step 1 of 4: acetolactate synthase (EC 2.2.1.6). Genes: C8D95_102326 (A0A316G9N3), C8D95_102328 (A0A316G9T9)
  2 pyruvate + H(+) = (2S)-2-acetolactate + CO2 [RHEA:25249]
Step 2 of 4: ketol-acid reductoisomerase (NADP(+)) (EC 1.1.1.86); ketol-acid reductoisomerase [NAD(P)(+)] (EC 1.1.1.383). Genes: ilvC (C8D95_103271, A0A316G7Y4)
  (2R)-2,3-dihydroxy-3-methylbutanoate + NADP(+) = (2S)-2-acetolactate + NADPH + H(+) [RHEA:22068]
  (2R,3R)-2,3-dihydroxy-3-methylpentanoate + NADP(+) = (S)-2-ethyl-2-hydroxy-3-oxobutanoate + NADPH + H(+) [RHEA:13493]
Step 3 of 4: dihydroxy-acid dehydratase (EC 4.2.1.9). Genes: ilvD (C8D95_105243, A0A316G873)
  (2R)-2,3-dihydroxy-3-methylbutanoate = 3-methyl-2-oxobutanoate + H2O [RHEA:24809]
  (2R,3R)-2,3-dihydroxy-3-methylpentanoate = (S)-3-methyl-2-oxopentanoate + H2O [RHEA:27694]
Step 4 of 4: branched-chain-amino-acid transaminase (EC 2.6.1.42). Genes: ilvE (C8D95_110159, A0A316G3E0)
  L-valine + 2-oxoglutarate = 3-methyl-2-oxobutanoate + L-glutamate [RHEA:24813]
  L-leucine + 2-oxoglutarate = 4-methyl-2-oxopentanoate + L-glutamate [RHEA:18321]
  L-isoleucine + 2-oxoglutarate = (S)-3-methyl-2-oxopentanoate + L-glutamate [RHEA:24801]
